One subsystem of AGORA2 Enterococcus massiliensis DSM 100308, a genome-scale metabolic model of Enterococcus massiliensis DSM 100308, version 2.01: 33 reactions and 40 genes.

1. 6-phospho-beta-glucosidase, EC 3.2.1.86
   H2O + Salicin 6-phosphate → 2-(Hydroxymethyl)phenol + D-Glucose 6-phosphate  (cytosol)
   Genes: BN1875_RS01575 or BN1875_RS01040 or BN1875_RS05020 or BN1875_RS05850 or BN1875_RS03275 or BN1875_RS05140 or BN1875_RS05845 or BN1875_RS08685 or BN1875_RS06340

2. Glucose-6-Phosphate Isomerase, EC 5.3.1.9
   D-Glucose 6-phosphate ⇌ D-Fructose 6-phosphate  (cytosol)
   Genes: BN1875_RS07115

3. beta-D-Glucose 6-phosphate ketol-isomerase, EC 5.3.1.9
   beta-D-glucose 6-phosphate ⇌ D-Fructose 6-phosphate  (cytosol)
   Genes: BN1875_RS07115

4. Phosphofructokinase, EC 2.7.1.11
   ATP + D-Fructose 6-phosphate → ADP + D-Fructose 1,6-bisphosphate + H+  (cytosol)
   Genes: BN1875_RS07205

5. Fructose-Bisphosphate Aldolase, EC 4.1.2.13
   D-Fructose 1,6-bisphosphate ⇌ Dihydroxyacetone phosphate + Glyceraldehyde 3-phosphate  (cytosol)
   Genes: BN1875_RS10020

6. Triose-Phosphate Isomerase, EC 5.3.1.1
   Dihydroxyacetone phosphate ⇌ Glyceraldehyde 3-phosphate  (cytosol)
   Genes: BN1875_RS10315

7. Glyceraldehyde-3-Phosphate Dehydrogenase, EC 1.2.1.12, 1.2.1.59
   Glyceraldehyde 3-phosphate + NAD+ + phosphate ⇌ 3-Phospho-D-glyceroyl phosphate + H+ + NADH  (cytosol)
   Genes: BN1875_RS12720 or BN1875_RS10305

8. Acylphosphatase, EC 3.6.1.7
   3-Phospho-D-glyceroyl phosphate + H2O → 3-Phospho-D-glycerate + H+ + phosphate  (cytosol)
   Genes: BN1875_RS11415

9. Phosphoglycerate Kinase, EC 2.7.2.3
   3-Phospho-D-glycerate + ATP ⇌ 3-Phospho-D-glyceroyl phosphate + ADP  (cytosol)
   Genes: BN1875_RS10310

10. Phosphoglycerate Mutase, EC 5.4.2.1, 5.4.2.11, 5.4.2.12
   D-Glycerate 2-phosphate ⇌ 3-Phospho-D-glycerate  (cytosol)
   Genes: BN1875_RS00665 or BN1875_RS02590

11. Fructose-Bisphosphatase, EC 3.1.3.11
   D-Fructose 1,6-bisphosphate + H2O → D-Fructose 6-phosphate + phosphate  (cytosol)
   Genes: BN1875_RS05695

12. Phosphoglucomutase, EC 5.4.2.2, 5.4.2.5, 5.4.2.8
   D-Glucose 1-phosphate ⇌ D-Glucose 6-phosphate  (cytosol)
   Genes: BN1875_RS11295

13. Salicin 6 phosphate glucohydrolase, EC 3.2.1.86
   H2O + Salicin 6-phosphate → 2-(Hydroxymethyl)phenol + beta-D-glucose 6-phosphate  (cytosol)
   Genes: BN1875_RS01575 or BN1875_RS01040 or BN1875_RS05020 or BN1875_RS05850 or BN1875_RS05845 or BN1875_RS03275 or BN1875_RS05140 or BN1875_RS08685 or BN1875_RS06340

14. phosphoglucomutase, EC 5.4.2.2
   beta D-Glucose 1-phosphate ⇌ beta-D-glucose 6-phosphate  (cytosol)
   Genes: BN1875_RS03675 or BN1875_RS09330 or BN1875_RS02380 or BN1875_RS09925

15. Arbutin 6-phosphate glucohydrolase, EC 3.2.1.86
   Arbutin 6-phosphate + H2O → D-Glucose 6-phosphate + Hydroquinone  (cytosol)
   Genes: BN1875_RS08685 or BN1875_RS06340 or BN1875_RS05850 or BN1875_RS03275 or BN1875_RS05845 or BN1875_RS05140 or BN1875_RS05020 or BN1875_RS01575 or BN1875_RS01040

16. Arbutin 6-phosphate glucohydrolase, EC 3.2.1.86
   Arbutin 6-phosphate + H2O → beta-D-glucose 6-phosphate + Hydroquinone  (cytosol)
   Genes: BN1875_RS05020 or BN1875_RS01575 or BN1875_RS01040 or BN1875_RS08685 or BN1875_RS06340 or BN1875_RS05850 or BN1875_RS05845 or BN1875_RS05140 or BN1875_RS03275

17. alcohol dehydrogenase (ethanol), EC 1.1.1.1, 1.1.1.71
   Ethanol + NAD+ ⇌ Acetaldehyde + H+ + NADH  (cytosol)
   Genes: BN1875_RS03835 or BN1875_RS08470

18. 6-phospho-beta-glucosidase, EC 3.2.1.86
   6-Phospho-beta-D-glucosyl-(1,4)-D-glucose + H2O → D-Glucose 6-phosphate + D-glucose  (cytosol)
   Genes: BN1875_RS05850 or BN1875_RS05845 or BN1875_RS03275 or BN1875_RS05140 or BN1875_RS06340 or BN1875_RS08685 or BN1875_RS01575 or BN1875_RS01040 or BN1875_RS05020

19. aldose 1-epimerase (glucose), reversible, EC 5.1.3.3
   beta D-glucose ⇌ D-glucose  (cytosol)
   Genes: BN1875_RS10520

20. Hexokinase (D-Glucose:ATP), EC 2.7.1.1, 2.7.1.2
   ATP + D-glucose → ADP + D-Glucose 6-phosphate + H+  (cytosol)
   Genes: BN1875_RS01470

21. Enolase, EC 4.2.1.11
   D-Glycerate 2-phosphate ⇌ H2O + Phosphoenolpyruvate  (cytosol)
   Genes: BN1875_RS10320

22. Pyruvate Kinase, EC 2.7.1.40
   ADP + H+ + Phosphoenolpyruvate → ATP + Pyruvate  (cytosol)
   Genes: BN1875_RS07210

23. L-Lactate Dehydrogenase, EC 1.1.1.27
   L-lactate + NAD+ ⇌ H+ + NADH + Pyruvate  (cytosol)
   Genes: BN1875_RS03000

24. GTP:Pyruvate O2-Phosphotransferase, EC 2.7.1.40
   GDP + H+ + Phosphoenolpyruvate → GTP + Pyruvate  (cytosol)
   Genes: BN1875_RS07210

25. CTP:Pyruvate O2-Phosphotransferase, EC 2.7.1.40
   CDP + H+ + Phosphoenolpyruvate → CTP + Pyruvate  (cytosol)
   Genes: BN1875_RS07210

26. UTP:Pyruvate O2-Phosphotransferase, EC 2.7.1.40
   H+ + Phosphoenolpyruvate + UDP → Pyruvate + UTP  (cytosol)
   Genes: BN1875_RS07210

27. DATP:Pyruvate O2-Phosphotransferase, EC 2.7.1.40
   dADP + H+ + Phosphoenolpyruvate → dATP + Pyruvate  (cytosol)
   Genes: BN1875_RS07210

28. DATP:Pyruvate O2-Phosphotransferase, EC 2.7.1.40
   dGDP + H+ + Phosphoenolpyruvate → dGTP + Pyruvate  (cytosol)
   Genes: BN1875_RS07210

29. fructose-1-phosphate kinase, EC 2.7.1.56
   ATP + D-Fructose 1-phosphate → ADP + D-Fructose 1,6-bisphosphate + H+  (cytosol)
   Genes: BN1875_RS00490 and BN1875_RS00755

30. glucose-1-phosphate adenylyltransferase, EC 2.7.7.27
   ATP + D-Glucose 1-phosphate + H+ → ADP alpha-D-glucoside(2-) + Diphosphate  (cytosol)
   Genes: BN1875_RS11905 and BN1875_RS11900

31. pyruvate dehydrogenase (dihydrolipoamide) reversible, EC 2.3.1.12
   S-Acetyldihydrolipoamide + CoA ⇌ Acetyl-CoA + dihydrolipoamide  (cytosol)
   Genes: BN1875_RS12125

32. pyruvate dehydrogenase (dihydrolipoamide dehydrogenase), EC 1.8.1.4
   dihydrolipoamide + NAD+ → H+ + lipoamide + NADH  (cytosol)
   Genes: BN1875_RS12130 or (BN1875_RS05885 or BN1875_RS00445)

33. Phosphofructokinase, EC 2.7.1.11
   ATP + D-Tagatose 6-phosphate → ADP + H+ + D-Tagatose 1,6-biphosphate  (cytosol)
   Genes: BN1875_RS07205 or BN1875_RS00490

Genes: BN1875_RS01575, BN1875_RS01040, BN1875_RS05020, BN1875_RS05850, BN1875_RS03275, BN1875_RS05140, BN1875_RS05845, BN1875_RS08685, BN1875_RS06340, BN1875_RS11415, BN1875_RS03835, BN1875_RS08470, BN1875_RS10320, BN1875_RS10020, BN1875_RS05695, BN1875_RS00490, BN1875_RS00755, BN1875_RS07115, BN1875_RS10520, BN1875_RS12720, BN1875_RS10305, BN1875_RS11905, BN1875_RS11900, BN1875_RS01470, BN1875_RS03000, BN1875_RS12125, BN1875_RS12130, BN1875_RS05885, BN1875_RS00445, BN1875_RS07205, BN1875_RS10310, BN1875_RS00665, BN1875_RS02590, BN1875_RS11295, BN1875_RS03675, BN1875_RS09330, BN1875_RS02380, BN1875_RS09925, BN1875_RS07210, BN1875_RS10315

Subsystem: Glycolysis/gluconeogenesis